A KEGG organism pathway
Organism: Nomascus leucogenys (northern white-cheeked gibbon) (Eukaryotes > Animals > Mammals > Primates)
The steps and any description are KEGG's general ones. This genome's genes are matched to them by orthology.

Interactions and regulation (reference wiring, genes placed by orthology):
- Key: -> activation, -| inhibition, => induced expression, =| repressed expression, --- binding, -+- dissociation, ..> indirect effect, -/- lost interaction, ... state change.
- ATP is linked to RHOA (relation type not given)
- RHOA -> CFL1/CFL2 (indirect effect)
- Potassium cation is linked to the complex of CASP1 + NLRP3 + PYCARD (relation type not given)
- the complex of CASP1 + NLRP3 + PYCARD -> IL1B
- 3',5'-Cyclic AMP is linked to MAPK11/MAPK13/MAPK14 and MAPK3/MAPK1 (relation type not given)
- MAPK11/MAPK13/MAPK14 -> FOS/JUN (phosphorylation)
- MAPK3/MAPK1 -> FOS/JUN (phosphorylation)
- SERPING1 -| the complex of C1R + C1S + C1QA/C1QB/C1QC
- the complex of C1R + C1S + C1QA/C1QB/C1QC -> the complex of 100596445 [C4] + C2
- the complex of 100596445 [C4] + C2 -> C3; C5 (indirect effect)
- C4BPA/C4BPB/100588098 [C4BPA] -| 100596445 [C4]
- IRF1 => IL12A/100579267 [IL12B]/115837257 [IL12B]
- IRF8 => IL12A/100579267 [IL12B]/115837257 [IL12B]
- TLR4 -> the complex of MYD88 + TIRAP; TICAM2
- TLR4 -> MAPK3/MAPK1; GNAI3/GNAI2/GNAI1 (phosphorylation, indirect effect)
- TICAM2 -> TICAM1
- TICAM1 -> IRF3 (indirect effect)
- GNAI3/GNAI2/GNAI1 -> MAPK11/MAPK13/MAPK14; MAPK9/MAPK10/MAPK8; MAPK3/MAPK1 (phosphorylation, indirect effect)
- MAPK9/MAPK10/MAPK8 -> FOS/JUN (phosphorylation)
- MYD88 -> the complex of IRAK1 + IRAK4
- the complex of IRAK1 + IRAK4 -> TRAF6
- TRAF6 -> MAPK11/MAPK13/MAPK14; MAPK9/MAPK10/MAPK8 (phosphorylation, indirect effect)
- TRAF6 -> NFKB1/RELA (indirect effect)
- NOD1 -> IL1A/IL1B (indirect effect)
- IL1A/IL1B -> NOS2 (indirect effect)

Genes:
- C1R (100591142): complement C1r subcomponent [K01330; EC 3.4.21.41]
- C1S (100599399): complement C1s subcomponent isoform X1 [K01331; EC 3.4.21.42]
- C2 (100606928): complement C2 isoform X1 [K01332; EC 3.4.21.43]
- CASP1 (100588974): caspase-1 isoform X3 [K01370; EC 3.4.22.36]
- CALM2 (100582584): calmodulin-2 [K02183]
- CALML6 (100584686): calmodulin-like protein 6 [K02183]
- 100586234: calmodulin-like [K02183]
- CALML4 (100588287): calmodulin-like protein 4 isoform X1 [K02183]
- CALM1 (100595594): calmodulin-1 [K02183]
- CALM3 (100602246): calmodulin-3 [K02183]
- CALML5 (100603253): calmodulin-like protein 5 [K02183]
- CALML3 (100607765): calmodulin-like protein 3 [K02183]
- CASP3 (100585064): caspase-3 isoform X3 [K02187; EC 3.4.22.56]
- NFKB1 (100581655): nuclear factor NF-kappa-B p105 subunit isoform X1 [K02580]
- TNF (100583968): tumor necrosis factor [K03156]
- TRAF6 (100595327): TNF receptor-associated factor 6 isoform X1 [K03175; EC 2.3.2.27]
- C1QA (100606692): complement C1q subcomponent subunit A [K03986]
- C1QB (100607840): complement C1q subcomponent subunit B [K03987]
- C1QC (100607041): complement C1q subcomponent subunit C isoform X1 [K03988]
- 100596445: complement C4-B isoform X2 [K03989]
- C3 (100598784): complement C3 [K03990]
- C5 (100606437): complement C5 isoform X2 [K03994]
- SERPING1 (100583544): plasma protease C1 inhibitor isoform X2 [K04001]
- C4BPA (100587775): C4b-binding protein alpha chain [K04002]
- 100588098: LOW QUALITY PROTEIN: C4b-binding protein alpha chain-like [K04002]
- C4BPB (100582942): C4b-binding protein beta chain isoform X1 [K04003]
- MAPK3 (100584480): mitogen-activated protein kinase 3 [K04371; EC 2.7.11.24]
- MAPK1 (100600574): mitogen-activated protein kinase 1 [K04371; EC 2.7.11.24]
- FOS (100585899): proto-oncogene c-Fos [K04379]
- IL1A (100587009): interleukin-1 alpha [K04383]
- CD14 (100605324): monocyte differentiation antigen CD14 [K04391]
- MAPK9 (100581677): mitogen-activated protein kinase 9 isoform X1 [K04440; EC 2.7.11.24]
- MAPK10 (100602081): mitogen-activated protein kinase 10 isoform X2 [K04440; EC 2.7.11.24]
- MAPK8 (100605285): mitogen-activated protein kinase 8 isoform X1 [K04440; EC 2.7.11.24]
- MAPK11 (100580599): mitogen-activated protein kinase 11 isoform X5 [K04441; EC 2.7.11.24]
- MAPK13 (100595369): mitogen-activated protein kinase 13 isoform X2 [K04441; EC 2.7.11.24]
- MAPK14 (100600225): mitogen-activated protein kinase 14 isoform X1 [K04441; EC 2.7.11.24]
- JUN (100586501): transcription factor AP-1 [K04448]
- RHOA (100607291): transforming protein RhoA [K04513]
- IL1B (100587357): interleukin-1 beta [K04519]
- GNAI3 (100583621): guanine nucleotide-binding protein G(i) subunit alpha [K04630]
- GNAI2 (100588993): guanine nucleotide-binding protein G(i) subunit alpha-2 isoform X1 [K04630]
- GNAI1 (100604896): guanine nucleotide-binding protein G(i) subunit alpha-1 isoform X2 [K04630]
- MYD88 (100598173): myeloid differentiation primary response protein MyD88 isoform X2 [K04729]
- IRAK1 (100588136): interleukin-1 receptor-associated kinase 1 isoform X1 [K04730; EC 2.7.11.1]
- IRAK4 (100602648): interleukin-1 receptor-associated kinase 4 isoform X2 [K04733; EC 2.7.11.1]
- RELA (100588439): transcription factor p65 [K04735]
- LY96 (100600389): lymphocyte antigen 96 [K05400]
- TIRAP (100601986): toll/interleukin-1 receptor domain-containing adapter protein isoform X2 [K05403]
- IL6 (100586527): interleukin-6 isoform X2 [K05405]
- IL12A (100603245): interleukin-12 subunit alpha isoform X1 [K05406]
- TICAM2 (100593642): TRIF-related adaptor molecule [K05409]
- IRF3 (100603099): interferon regulatory factor 3 isoform X1 [K05411]
- 100579267: interleukin-12 subunit beta [K05425]
- 115837257: interleukin-12 subunit beta-like [K05425]
- IL23A (100586740): interleukin 23 subunit alpha [K05426]
- IL10 (100580426): interleukin-10 [K05443]
- CXCL6 (100586718): C-X-C motif chemokine 6 [K05506]
- CXCL5 (100588067): C-X-C motif chemokine 5 [K05506]
- ITGB1 (100595108): integrin beta-1 [K05719]
- CFL1 (100591146): cofilin-1 isoform X3 [K05765]
- CFL2 (100594455): cofilin-2 [K05765]
- TICAM1 (100588929): TIR domain-containing adapter molecule 1 [K05842]
- ITGAM (100603969): integrin alpha-M [K06461]
- ITGB2 (100600337): integrin beta-2 isoform X1 [K06464]
- ITGA5 (100606925): integrin alpha-5 [K06484]
- NOD1 (100600284): nucleotide-binding oligomerization domain-containing protein 1 [K08727]
- IRF1 (100596944): interferon regulatory factor 1 [K09444]
- CXCL8 (100586157): interleukin-8 [K10030]
- 100590566: pulmonary surfactant-associated protein A [K10067]
- SFTPA2 (100591246): pulmonary surfactant-associated protein A [K10067]
- IRF8 (100598495): interferon regulatory factor 8 [K10155]
- TLR4 (100601154): toll-like receptor 4 isoform X1 [K10160]
- PYCARD (100593312): apoptosis-associated speck-like protein containing a CARD [K12799]
- NLRP3 (100601058): NACHT, LRR and PYD domains-containing protein 3 isoform X1 [K12800]
- NOS2 (100589003): nitric oxide synthase, inducible [K13241; EC 1.14.13.39]

This pathway is Pertussis - Nomascus leucogenys (northern white-cheeked gibbon).
KEGG pathway nle05133
Class: Human Diseases > Infectious disease: bacterial

Pertussis, also known as whooping cough, is an acute respiratory infectious disease caused by a bacteria called Bordetella Pertussis. The characteristic symptoms are paroxysmal cough, inspiratory wheezing and post-tussive vomiting. Following the inhalation of respiratory secretions from an infected individual, bacteria enter the upper respiratory tract and adhere to epithelial cells. Several adhesion factors have been implicated: the filamentous hemagglutinin (FHA), fimbriae, and pertactin (Prn). Pertussis toxin (Ptx) and adenylate cyclase toxin (ACT) have been identified so far as major protein toxins of B. pertussis. PTX is a hexameric AB5-type exotoxin. Catalytic A subunit catalyzes the ADP-ribosylation of the Gi subunits of the heterotrimeric G protein, then inhibits multiple downstream pathways. ACT is able to penetrate the cytoplasmic membrane of host cells and becomes activated through the cleavage and the binding of calmodulin (CaM). Activated ACT converts ATP to cyclic AMP and subverts cellular signaling pathways.
